MapMan bin: RNA processing > RNA quality control Exon Junction complex (EJC) > peripheral components > UPF3 component
Species: Arabidopsis thaliana
Database: MapMan bin assignment (Mercator4 X4, Ensembl Plants 39)
Identifier: 16.3.2.3
Parent bin: RNA processing > RNA quality control Exon Junction complex (EJC) > peripheral components

Genes assigned to this bin (1):
- UPF3 (Smg-4/UPF3 family protein)
